Organism: Zoysia japonica ssp. nagirizaki
Source: MapMan bin assignment (PLAZA 5.0)

Genes assigned to this bin (1):
- Zjn_sc00027.1.g06310.1.am.mkhc

MapMan bin: Protein modification > phosphorylation > CAMK protein kinase superfamily > protein kinase (CCaMK)
Identifier: 18.4.5.8
Parent bin: Protein modification > phosphorylation > CAMK protein kinase superfamily
